Phospholipid metabolism in Desulfobulbus oralis

Class: Lipid metabolism. Proteins placed by automatic annotation (unreviewed entries).

Member: acyl phosphate:glycerol-3-phosphate acyltransferase (EC 2.3.1.275). Genes: plsY (CAY53_03500, A0A2L1GLW6)
  an acyl phosphate + sn-glycerol 3-phosphate = a 1-acyl-sn-glycero-3-phosphate + phosphate [RHEA:34075]
Member: phosphate acyltransferase (EC 2.3.1.274). Genes: plsX (CAY53_00375, A0A2L1GKE1)
  a fatty acyl-[ACP] + phosphate = an acyl phosphate + holo-[ACP] [RHEA:42292]
